AMP biosynthesis via de novo pathway in Microterricola gilva

Class: Purine metabolism. Proteins placed by automatic annotation (unreviewed entries).

Sub-pathway: AMP from IMP
Step 1 of 2: adenylosuccinate synthase (EC 6.3.4.4). Genes: purA (EV379_0117, A0A4Q8AHI8)
  IMP + L-aspartate + GTP = N(6)-(1,2-dicarboxyethyl)-AMP + GDP + phosphate + 2 H(+) [RHEA:15753]
